Redox homeostasis > thiol-based redox regulation > thioredoxin reductase activities > ferredoxin-dependent thioredoxin reductase (FTR) complex > subunit alpha
Coffea canephora, MapMan bin assignment (PLAZA 5.0)

Identifier: 10.4.1.2.1
Parent bin: Redox homeostasis > thiol-based redox regulation > thioredoxin reductase activities > ferredoxin-dependent thioredoxin reductase (FTR) complex

Genes assigned to this bin (1):
- Cc02_g28180
